Aromatic amino acid biosynthesis in Archangium gephyra DSM 2261

Genome GCF_001027285.1 (Myxococcota); 18 of 23 orthologous groups present.

- AroGA, 3-deoxy-D-arabino-heptulosonate 7-phosphate (DAHP) synthase (COG2876; EC 2.5.1.54): AA314_RS24595 (WP_075335966.1, 298 aa)
  D-erythrose 4-phosphate + phosphoenolpyruvate + H2O = 7-phospho-2-dehydro-3-deoxy-D-arabino-heptonate + phosphate
- AroG1, 3-deoxy-D-arabino-heptulosonate 7-phosphate (DAHP) synthase (COG0722; EC 2.5.1.54): AA314_RS43825 (WP_047860405.1, 357 aa)
  D-erythrose 4-phosphate + phosphoenolpyruvate + H2O = 7-phospho-2-dehydro-3-deoxy-D-arabino-heptonate + phosphate
- AroG2, 3-deoxy-D-arabino-heptulosonate 7-phosphate (DAHP) synthase (COG3200; EC 2.5.1.54): AA314_RS21680 (WP_047857027.1, 457 aa), AA314_RS48005 (WP_047861040.1, 455 aa)
  D-erythrose 4-phosphate + phosphoenolpyruvate + H2O = 7-phospho-2-dehydro-3-deoxy-D-arabino-heptonate + phosphate
- AroQ, 3-dehydroquinate dehydratase (COG0757; EC 4.2.1.10): AA314_RS13505 (WP_047855809.1, 347 aa)
  3-dehydroquinate = 3-dehydroshikimate + H2O
- AroE, Shikimate 5-dehydrogenase (COG0169; EC 1.1.1.25): AA314_RS24580 (WP_047857467.1, 425 aa)
  shikimate + NADP(+) = 3-dehydroshikimate + NADPH + H(+)
- AroK, Shikimate kinase (COG0703; EC 2.7.1.71): AA314_RS24585 (WP_047857468.1, 200 aa)
  shikimate + ATP = 3-phosphoshikimate + ADP + H(+)
- AroA, 5-enolpyruvylshikimate-3-phosphate synthase (COG0128; EC 2.5.1.19): AA314_RS24565 (WP_047857465.1, 421 aa)
  3-phosphoshikimate + phosphoenolpyruvate = 5-O-(1-carboxyvinyl)-3-phosphoshikimate + phosphate
- AroC, Chorismate synthase (COG0082; EC 4.2.3.5): AA314_RS24575 (WP_047857466.1, 339 aa)
  5-O-(1-carboxyvinyl)-3-phosphoshikimate = chorismate + phosphate
- PheA, Chorismate mutase (COG1605; EC 5.4.99.5): AA314_RS02095 (WP_047854070.1, 440 aa), AA314_RS08630 (WP_047855046.1, 350 aa), AA314_RS21040 (WP_082175271.1, 395 aa), AA314_RS24445 (WP_047857445.1, 106 aa)
  chorismate = prephenate
- PheA2, Prephenate dehydratase (COG0077; EC 4.2.1.51): AA314_RS21040 (WP_082175271.1, 395 aa)
  prephenate + H(+) = 3-phenylpyruvate + CO2 + H2O
- TyrA, Prephenate dehydrogenase (COG0287; EC 1.3.1.12): AA314_RS08630 (WP_047855046.1, 350 aa), AA314_RS24410 (WP_047857441.1, 294 aa)
  prephenate + NAD(+) = 3-(4-hydroxyphenyl)pyruvate + CO2 + NADH
- TrpE, Anthranilate/para-aminobenzoate synthases component I (COG0147): AA314_RS24435 (WP_276326989.1, 484 aa), AA314_RS42805 (WP_047860244.1, 496 aa)
- PabA, Anthranilate/para-aminobenzoate synthase component II (glutamine amidotransferase) (COG0512): AA314_RS42800 (WP_047860243.1, 187 aa)
- TrpD, Anthranilate phosphoribosyltransferase glycosyltransferase domain (COG0547; EC 2.4.2.18): AA314_RS42730 (WP_047860232.1, 338 aa)
  N-(5-phospho-beta-D-ribosyl)anthranilate + diphosphate = 5-phospho-alpha-D-ribose 1-diphosphate + anthranilate
- TrpF, Phosphoribosylanthranilate isomerase (COG0135; EC 5.3.1.24): AA314_RS42740 (WP_047860234.1, 211 aa), AA314_RS47310 (WP_047860935.1, 220 aa)
  N-(5-phospho-beta-D-ribosyl)anthranilate = 1-(2-carboxyphenylamino)-1-deoxy-D-ribulose 5-phosphate
- TrpC, Indole-3-glycerol phosphate synthase (COG0134; EC 4.1.1.48): AA314_RS42735 (WP_047860233.1, 262 aa)
  1-(2-carboxyphenylamino)-1-deoxy-D-ribulose 5-phosphate + H(+) = (1S,2R)-1-C-(indol-3-yl)glycerol 3-phosphate + CO2 + H2O
- TrpA, Tryptophan synthase alpha chain (COG0159; EC 4.2.1.20): AA314_RS42750 (WP_047860235.1, 263 aa)
  (1S,2R)-1-C-(indol-3-yl)glycerol 3-phosphate + L-serine = D-glyceraldehyde 3-phosphate + L-tryptophan + H2O
- TrpB, Tryptophan synthase beta chain (COG0133; EC 4.2.1.20): AA314_RS42745 (WP_047863039.1, 401 aa)
  (1S,2R)-1-C-(indol-3-yl)glycerol 3-phosphate + L-serine = D-glyceraldehyde 3-phosphate + L-tryptophan + H2O
Not found in this genome: AroB (COG0337), AroD (COG0710), AroK2 (COG1685), AroH (COG4401), TrpB2 (COG1350)
